Terpenoid backbone biosynthesis in Pyramidobacter piscolens W5455
Subsystem of AGORA2 Pyramidobacter piscolens W5455, a genome-scale metabolic model of Pyramidobacter piscolens W5455, version 2.01. It holds 14 reactions and 8 genes.
Reactions are grouped by the subsystem they have in other AGORA2 strains.

1. 1-deoxy-D-xylulose 5-phosphate synthase (DXPS), EC 4.1.3.37
   Glyceraldehyde 3-phosphate + H+ + Pyruvate -> CO2 + 1-deoxy-D-xylulose 5-phosphate  (cytoplasm)
   Genes: 352165.3.252.peg

2. 1-deoxy-D-xylulose reductoisomerase, reversible (DXPRIr), EC 1.1.1.267
   1-deoxy-D-xylulose 5-phosphate + H+ + NADPH <-> 2-C-methyl-D-erythritol 4-phosphate + NADP+  (cytoplasm)
   Genes: g.1034.peg.60

3. 2-C-methyl-D-erythritol 4-phosphate cytidylyltransferase (MEPCT), EC 2.7.7.60
   2-C-methyl-D-erythritol 4-phosphate + CTP + H+ -> 4-(cytidine 5-diphospho)-2-C-methyl-D-erythritol + Diphosphate  (cytoplasm)
   Genes: g.1034.peg.1044

4. 4-(cytidine 5-diphospho)-2-C-methyl-D-erythritol kinase (CDPMEK), EC 2.7.1.148
   4-(cytidine 5-diphospho)-2-C-methyl-D-erythritol + ATP -> 2-phospho-4-(cytidine 5-diphospho)-2-C-methyl-D-erythritol + ADP + H+  (cytoplasm)
   Genes: g.1034.peg.892

5. 2-C-methyl-D-erythritol 2,4-cyclodiphosphate synthase (MECDPS), EC 4.6.1.12
   2-phospho-4-(cytidine 5-diphospho)-2-C-methyl-D-erythritol -> 2-C-methyl-D-erythritol 2,4-cyclodiphosphate + CMP  (cytoplasm)
   Genes: g.1034.peg.1044

6. 2C-methyl-D-erythritol 2,4 cyclodiphosphate dehydratase (MECDPDH2), EC 1.17.7.1
   2-C-methyl-D-erythritol 2,4-cyclodiphosphate + NADH -> 1-hydroxy-2-methyl-2-(E)-butenyl 4-diphosphate + H2O + NAD+  (cytoplasm)
   Genes: g.1034.peg.507

7. 1-hydroxy-2-methyl-2-(E)-butenyl 4-diphosphate reductase (dmpp) (DMPPS), EC 1.17.1.2
   1-hydroxy-2-methyl-2-(E)-butenyl 4-diphosphate + H+ + NADH -> Dimethylallyl diphosphate + H2O + NAD+  (cytoplasm)
   Genes: g.1034.peg.2421

8. 4-hydroxy-3-methylbut-2-enyl diphosphate reductase (NADP), reversible (DMPPS2r), EC 1.17.1.2
   1-hydroxy-2-methyl-2-(E)-butenyl 4-diphosphate + H+ + NADPH <-> Dimethylallyl diphosphate + H2O + NADP+  (cytoplasm)
   Genes: g.1034.peg.2421

9. 1-hydroxy-2-methyl-2-(E)-butenyl 4-diphosphate reductase (ipdp) (IPDPS), EC 1.17.1.2
   1-hydroxy-2-methyl-2-(E)-butenyl 4-diphosphate + H+ + NADH -> H2O + Isopentenyl diphosphate + NAD+  (cytoplasm)
   Genes: g.1034.peg.2421

10. geranylgeranyltranstransferase (GGTT), EC 2.5.1.81
   2-trans,6-trans,10-trans-geranylgeranyl diphosphate(3-) + Isopentenyl diphosphate -> all-trans-Pentaprenyl diphosphate + Diphosphate  (cytoplasm)
   Genes: g.1034.peg.1313 or g.1034.peg.1367

11. trans-pentaprenyltranstransferase (PPTT), EC 2.5.1.90
   Isopentenyl diphosphate + all-trans-Pentaprenyl diphosphate -> all-trans-Hexaprenyl diphosphate + Diphosphate  (cytoplasm)
   Genes: g.1034.peg.1313 or g.1034.peg.1367

12. trans-hexaprenyltranstransferase (HEXTT), EC 2.5.1.30
   all-trans-Hexaprenyl diphosphate + Isopentenyl diphosphate -> all-trans-Heptaprenyl diphosphate + Diphosphate  (cytoplasm)
   Genes: g.1034.peg.1313 or (g.1034.peg.1367 and unknown gene)

13. all-trans-Heptaprenyltransferase (HETT), EC 2.5.1.90
   all-trans-Heptaprenyl diphosphate + Isopentenyl diphosphate -> all-trans-Octaprenyl diphosphate + Diphosphate  (cytoplasm)
   Genes: g.1034.peg.1313

14. isopentenyl-diphosphateNAD(P)+ oxidoreductase (IPDPS2), EC 1.17.1.2
   1-hydroxy-2-methyl-2-(E)-butenyl 4-diphosphate + H+ + NADPH -> H2O + Isopentenyl diphosphate + NADP+  (cytoplasm)
   Genes: g.1034.peg.2421